EMBL GEMs Lactobacillus ginsenosidimutans EMML 3041: Fructose and mannose metabolism
Organism: Lactobacillus ginsenosidimutans EMML 3041
3 reactions and 1 gene.
The model file names no subsystems; reactions are grouped by the subsystem or pathway that their identifiers have in BiGG, VMH, KEGG or MetaCyc, so a group may be only a fragment of its pathway.

1. D Fructose 1 phosphate D glyceraldehyde 3 phosphate lyase, EC 4.1.2.13
   D-Fructose 1-phosphate <=> Dihydroxyacetone phosphate + D-Glyceraldehyde  (cytosol)
   Genes: WP_048705912.1

2. L-rhamnose transport via proton symport
   H+ [extracellular space] + L-Rhamnose [extracellular space] => H+ [cytosol] + L-Rhamnose [cytosol]

3. D sorbitol dehydrogenase  D fructose producing, EC 1.1.1.15
   NAD+ + D-Sorbitol => D-Fructose + H+ + NADH  (cytosol)